Selenocompound metabolism - Melioribacter roseus
KEGG pathway mro00450
Organism: Melioribacter roseus (Prokaryotes > Bacteria > Ignavibacteriota > Melioribacter)
Projected from a reference pathway through KEGG orthologs, so not all of it need apply to this organism.
Class: Metabolism > Metabolism of other amino acids

Reactions:
* L-Selenocysteine => L-Alanine + Hydrogen selenide. L-Selenocysteine + Reduced acceptor <=> Hydrogen selenide + L-Alanine + Acceptor (R03599, EC 4.4.1.16). Catalysed by cysteine desulfurase / selenocysteine lyase: MROS_0341.
* Selenate => Adenylyl selenate. ATP + Selenate <=> Diphosphate + Adenylyl selenate (R04929, EC 2.7.7.4). Catalysed by sulfate adenylyltransferase subunit 1: MROS_0864; sulfate adenylyltransferase subunit 2: MROS_0863.
* Selenohomocysteine => L-Selenomethionine. Selenohomocysteine + 5-Methyltetrahydropteroyltri-L-glutamate <=> L-Selenomethionine + Tetrahydropteroyltri-L-glutamate (R09365, EC 2.1.1.13). Catalysed by 5-methyltetrahydrofolate--homocysteine methyltransferase: MROS_1677, MROS_2095.
* L-Selenomethionine => Methaneselenol. L-Selenomethionine + H2O <=> Methaneselenol + Ammonia + 2-Oxobutanoate (R04770, EC 4.4.1.11). Catalysed by methionine-gamma-lyase: MROS_2426.
* L-Selenomethionine => Selenomethionyl-tRNA(Met). ATP + L-Selenomethionine + tRNA(Met) <=> AMP + Diphosphate + Selenomethionyl-tRNA(Met) (R04773, EC 6.1.1.10). Catalysed by methionyl-tRNA synthetase: MROS_0174.
* Selenite => Hydrogen selenide. Hydrogen selenide + 3 NADP+ + 3 H2O <=> Selenite + 3 NADPH + 5 H+ (R03596, EC 1.8.1.9). Catalysed by thioredoxin reductase (NADPH): MROS_0406, MROS_0950.
* Methylselenic acid => Methaneselenol. 2 NADPH + 2 H+ + Methylselenic acid <=> 2 NADP+ + 2 H2O + Methaneselenol (R09372, EC 1.8.1.9). Catalysed by thioredoxin reductase (NADPH): MROS_0406, MROS_0950.
